A KEGG organism pathway
Organism: Aliiroseovarius crassostreae (Prokaryotes > Bacteria > Alphaproteobacteria > Aliiroseovarius)
Derived from the reference map by orthology, which does not show that the pathway is active here.

[Reaction sequence 1]
(1) 3-Phospho-D-glycerate => 3-Phosphonooxypyruvate. 3-Phospho-D-glycerate + NAD+ <=> 3-Phosphonooxypyruvate + NADH + H+ (R01513, EC 1.1.1.95). Catalysed by D-3-phosphoglycerate dehydrogenase / 2-oxoglutarate reductase: K3J57_00360, serA (K3J57_12455).
(2) 3-Phosphonooxypyruvate => O-Phospho-L-serine. O-Phospho-L-serine + 2-Oxoglutarate <=> 3-Phosphonooxypyruvate + L-Glutamate (R04173, EC 2.6.1.52). Catalysed by phosphoserine aminotransferase: K3J57_12460.
(3) O-Phospho-L-serine => L-Serine. O-Phospho-L-serine + H2O <=> L-Serine + Orthophosphate (R00582, EC 3.1.3.3). Catalysed by phosphoserine phosphatase: serB (K3J57_12465).

[Reaction sequence 2 (genes listed for only part of it)]
(1) Glycine => L-Serine. 5,10-Methylenetetrahydrofolate + Glycine + H2O <=> Tetrahydrofolate + L-Serine (R00945, EC 2.1.2.1). Catalysed by glycine hydroxymethyltransferase: K3J57_03635.
(2) L-Serine => Hydroxypyruvate. Reaction R00588. No gene is listed for this step.
(3) Hydroxypyruvate => D-Glycerate. Reaction R01388. No gene is listed for this step.
(4) D-Glycerate => 2-Phospho-D-glycerate. D-Glycerate + ATP <=> 2-Phospho-D-glycerate + ADP (R08572, EC 2.7.1.165). Catalysed by glycerate 2-kinase: K3J57_02900.
(5) 2-Phospho-D-glycerate <=> Phosphoenolpyruvate. 2-Phospho-D-glycerate <=> Phosphoenolpyruvate + H2O (R00658, EC 4.2.1.11). Catalysed by enolase 1/2/3: eno (K3J57_04560).
(6) Phosphoenolpyruvate => Oxaloacetate. Reaction R00345. No gene is listed for this step.
(7) Oxaloacetate => (S)-Malate. (S)-Malate + NAD+ <=> Oxaloacetate + NADH + H+ (R00342, EC 1.1.1.37). Catalysed by malate dehydrogenase: mdh (K3J57_02810).
(8) (S)-Malate => L-Malyl-CoA. Reaction R01256. No gene is listed for this step.
(9) L-Malyl-CoA => Glyoxylate. L-Malyl-CoA <=> Acetyl-CoA + Glyoxylate (R00473, EC 4.1.3.24). Catalysed by malyl-CoA/(S)-citramalyl-CoA lyase: K3J57_12105.
(10) Glyoxylate => Glycine. Reaction R00588. No gene is listed for this step.

[Reaction sequence 3 (genes listed for only part of it)]
(1) D-Ribulose 5-phosphate + Formaldehyde => D-arabino-Hex-3-ulose 6-phosphate. Reaction R05338. No gene is listed for this step.
(2) D-arabino-Hex-3-ulose 6-phosphate => D-Fructose 6-phosphate. Reaction R05339. No gene is listed for this step.
(3) D-Fructose 6-phosphate => D-Fructose 1,6-bisphosphate. ATP + D-Fructose 6-phosphate <=> ADP + D-Fructose 1,6-bisphosphate (R00756, EC 2.7.1.11). Catalysed by 6-phosphofructokinase 2: K3J57_11185.
(4) D-Fructose 1,6-bisphosphate <=> D-Glyceraldehyde 3-phosphate. D-Fructose 1,6-bisphosphate <=> Glycerone phosphate + D-Glyceraldehyde 3-phosphate (R01068, EC 4.1.2.13). Catalysed by fructose-bisphosphate aldolase, class I: K3J57_05235; fructose-bisphosphate aldolase, class II: K3J57_10710.

[Further reactions]
Acetyl phosphate <=> Acetyl-CoA. Acetyl-CoA + Orthophosphate <=> CoA + Acetyl phosphate (R00230, EC 2.3.1.8). Catalysed by phosphate acetyltransferase: K3J57_04265, pta (K3J57_04270).
Acetate <=> Acetyl-CoA. ATP + Acetate + CoA <=> AMP + Diphosphate + Acetyl-CoA (R00235, EC 6.2.1.1). Catalysed by acetyl-CoA synthetase: acs (K3J57_04130), K3J57_08515, acs (K3J57_13045).
(2R)-3-Sulfolactate => 3-Sulfopyruvate. (2R)-3-Sulfolactate + NAD+ <=> 3-Sulfopyruvate + NADH + H+ (R07136, EC 1.1.1.37). Catalysed by malate dehydrogenase: mdh.
Trimethylamine => 2-(Methylthio)ethanesulfonate. Trimethylamine + Coenzyme M <=> 2-(Methylthio)ethanesulfonate + Dimethylamine (R09124, EC 2.1.1.250). Catalysed by trimethylamine---corrinoid protein Co-methyltransferase: K3J57_04720, K3J57_06605, K3J57_14470.
D-Fructose 1,6-bisphosphate => D-Fructose 6-phosphate. D-Fructose 1,6-bisphosphate + H2O <=> D-Fructose 6-phosphate + Orthophosphate (R00762, EC 3.1.3.11). Catalysed by fructose-1,6-bisphosphatase II / sedoheptulose-1,7-bisphosphatase: glpX (K3J57_08180).
L-Serine => 5,10-Methylenetetrahydromethanopterin. L-Serine + 5,6,7,8-Tetrahydromethanopterin <=> 5,10-Methylenetetrahydromethanopterin + Glycine + H2O (R09099, EC 2.1.2.1). Catalysed by glycine hydroxymethyltransferase: K3J57_03635.
2-Phospho-D-glycerate <=> 3-Phospho-D-glycerate (R01518, EC 5.4.2.12). Catalysed by 2,3-bisphosphoglycerate-independent phosphoglycerate mutase: gpmI (K3J57_12600).
Formate => CO2. Formate + NAD+ <=> H+ + CO2 + NADH (R00519, EC 1.17.1.9). Catalysed by formate dehydrogenase major subunit: fdhF (K3J57_12305); formate dehydrogenase beta subunit: K3J57_10235.
S-(Hydroxymethyl)glutathione => S-Formylglutathione. S-(Hydroxymethyl)glutathione + NAD+ <=> S-Formylglutathione + NADH + H+ (R06983, EC 1.1.1.284). Catalysed by S-(hydroxymethyl)glutathione dehydrogenase / alcohol dehydrogenase: K3J57_11045, K3J57_11745.
S-Formylglutathione => Formate. S-Formylglutathione + H2O <=> Formate + Glutathione (R00527, EC 3.1.2.12). Catalysed by S-formylglutathione hydrolase: fghA (K3J57_11770).
N-Methyl-L-glutamate => Formaldehyde. N-Methyl-L-glutamate + Acceptor + H2O <=> L-Glutamate + Formaldehyde + Reduced acceptor (R00609, EC 1.5.99.5). Catalysed by methylglutamate dehydrogenase subunit A: K3J57_06430; methylglutamate dehydrogenase subunit B: K3J57_06435; methylglutamate dehydrogenase subunit C: K3J57_06440.
Trimethylamine N-oxide => Trimethylamine. Trimethylamine + 2 Ferricytochrome c + H2O <=> Trimethylamine N-oxide + 2 Ferrocytochrome c + 2 H+ (R02560, EC 1.7.2.3). Catalysed by trimethylamine-N-oxide reductase (cytochrome c): K3J57_05635.

[Compounds on the reference map, across all species]
CO2; Pyruvate; Acetyl-CoA; Acetate; Oxaloacetate; Glycine; Glyoxylate; Formate; L-Serine; Formaldehyde; Phosphoenolpyruvate; L-Tyrosine; D-Fructose 6-phosphate; Tetrahydrofolate; Glycerone phosphate; D-Glyceraldehyde 3-phosphate; Methanol; 5,10-Methylenetetrahydrofolate; (S)-Malate; Hydroxypyruvate; Glycerone; 3-Phospho-D-glycerate; D-Ribulose 5-phosphate; Methylamine; Acetyl phosphate; D-Xylulose 5-phosphate; CO; D-Glycerate; 2-Oxoadipate; D-Fructose 1,6-bisphosphate; Tyramine; Dimethylamine; Trimethylamine; Sulfoacetaldehyde; 2-Phospho-D-glycerate; Methanofuran; Coenzyme F420; Formylmethanofuran; O-Phospho-L-serine; S-Formylglutathione; N-Methyl-L-glutamate; Reduced coenzyme F420; Trimethylamine N-oxide; 5,6,7,8-Tetrahydromethanopterin; 5-Formyl-5,6,7,8-tetrahydromethanopterin; Methane; 3-Phosphonooxypyruvate; Coenzyme M; 2-(Methylthio)ethanesulfonate; 5,10-Methenyltetrahydromethanopterin; L-Malyl-CoA; 5,10-Methylenetetrahydromethanopterin; 5-Methyl-5,6,7,8-tetrahydromethanopterin; Coenzyme B; 5-Amino-6-(1-D-ribitylamino)uracil; Coenzyme M 7-mercaptoheptanoylthreonine-phosphate heterodisulfide; 3-Sulfopyruvate; D-arabino-Hex-3-ulose 6-phosphate; (2R)-O-Phospho-3-sulfolactate; (2R)-3-Sulfolactate; S-(Hydroxymethyl)glutathione; (R)-(Homo)2-citrate; 2-Oxopimelate; 2-Oxosuberate; 7-Oxoheptanoic acid; 7-Mercaptoheptanoic acid; 7-Mercaptoheptanoylthreonine; (-)-threo-Iso(homo)2-citrate; (R)-(Homo)3-citrate; (-)-threo-Iso(homo)3-citrate; 5-Methyl-H4SPT; Tetrahydrosarcinapterin; Coenzyme F420-3; Coenzyme F420-1; Coenzyme F420-0; 7,8-Didemethyl-8-hydroxy-5-deazariboflavin; (2S)-Lactyl-2-diphospho-5'-guanosine; (2S)-2-Phospholactate; cis-(Homo)2-aconitate; cis-(Homo)3-aconitate; gamma-Glutamyltyramine; (5-Formylfuran-3-yl)methyl phosphate; [5-(Aminomethyl)furan-3-yl]methyl phosphate; [5-(Aminomethyl)furan-3-yl]methyl diphosphate; (4-{4-[2-(gamma-L-Glutamylamino)ethyl]phenoxymethyl}furan-2-yl)methanamine; 5-Amino-5-(4-hydroxybenzyl)-6-(D-ribitylimino)-5,6-dihydrouracil; Dehydro coenzyme F420-0; Enolpyruvoyl-2-diphospho-5'-guanosine

This pathway is Methane metabolism - Aliiroseovarius crassostreae.
KEGG pathway acro00680
Class: Metabolism > Energy metabolism

Methane is metabolized principally by methanotrophs and methanogens in the global carbon cycle. Methanotrophs consume methane as the only source of carbon, while methanogens produce methane as a metabolic byproduct. Methylotrophs, which are microorganisms that can obtain energy for growth by oxidizing one-carbon compounds, such as methanol and methane, are situated between methanotrophs and methanogens. Methanogens can obtain energy for growth by converting a limited number of substrates to methane under anaerobic conditions. Three types of methanogenic pathways are known: CO2 to methane, methanol to methane, and acetate to methane. Methanogens use 2-mercaptoethanesulfonate (CoM; coenzyme M) as the terminal methyl carrier in methanogenesis and have four enzymes for CoM biosynthesis. Coenzyme B-Coenzyme M heterodisulfide reductase (Hdr), requiring for the final reaction steps of methanogenic pathway, is divided into two types: cytoplasmic HdrABC in most methanogens and membrane-bound HdrED in Methanosarcina species. In methanotrophs and methyltrophs methane is oxidized to form formaldehyde, which is at the diverging point for further oxidation to CO2 for energy source and assimilation for biosynthesis. There are three pathways that convert formaldehyde to C2 or C3 compounds: serine pathway, ribulose monophosphate pathway, and xylulose monophosphate pathway. The first two pathways are found in prokaryotes and the third is found in yeast. As a special case of methylotrophs, various amines can be used as carbon sources in trimethylamine metabolism.

[Modules complete in this genome]
Serine biosynthesis, glycerate-3P => serine (M00020)

[Related pathways]
Glycolysis / Gluconeogenesis; Pentose phosphate pathway; Glycine, serine and threonine metabolism; Lysine biosynthesis; Glyoxylate and dicarboxylate metabolism; Other carbon fixation pathways; Riboflavin metabolism; Folate biosynthesis; Nitrogen metabolism; Sulfur metabolism
